Polypeptide chain elongation in Hippocampus comes

Class: Protein biosynthesis. Proteins placed by automatic annotation (unreviewed entries).

Member: protein-synthesizing GTPase (EC 3.6.5.3). Genes: GFM1 (A0A3Q2XML8)
  GTP + H2O = GDP + phosphate + H(+) [RHEA:19669]
